A KEGG organism pathway
Organism: Aquila chrysaetos chrysaetos (golden eagle) (Eukaryotes > Animals > Birds > Accipitriformes)
The steps and any description are KEGG's general ones. This genome's genes are matched to them by orthology.

Reactions
D-Glucose => D-Glucose 6-phosphate. ATP + D-Glucose <=> ADP + D-Glucose 6-phosphate (R00299, EC 2.7.1.1, 2.7.1.2). Catalysed by hexokinase: HK3 (115334278), 115348109, 115348479, HK2 (115349893); glucokinase: GCK (115349907).

Name of this pathway: Neomycin, kanamycin and gentamicin biosynthesis - Aquila chrysaetos chrysaetos (golden eagle)
KEGG pathway achc00524
Class: Metabolism > Biosynthesis of other secondary metabolites
